A KEGG organism pathway
Organism: Thermothelomyces thermophilus (Eukaryotes > Fungi > Ascomycetes > Sordariomycetes)
Projected from a reference pathway through KEGG orthologs, so not all of it need apply to this organism.

Genes:
* MYCTH_2306764: glycoside hydrolase family 33 protein [K01186; EC 3.2.1.18]
* MYCTH_2307767: glycoside hydrolase family 2 protein [K01190; EC 3.2.1.23]
* MYCTH_40111: glycoside hydrolase family 2 protein [K01190; EC 3.2.1.23]
* MYCTH_2295445: glycoside hydrolase family 2 protein [K01190; EC 3.2.1.23]
* MYCTH_2294755: glycoside hydrolase family 20 protein [K12373; EC 3.2.1.52]
* MYCTH_2295939: glycoside hydrolase family 38 protein [K01191; EC 3.2.1.24]
* MYCTH_90655: glycoside hydrolase family 2 protein [K01192; EC 3.2.1.25]
* MYCTH_2094324: glycoside hydrolase family 2 protein [K01192; EC 3.2.1.25]
* MYCTH_2308168: asparaginase [K01444; EC 3.5.1.26]

The pathway described above: Other glycan degradation - Thermothelomyces thermophilus
KEGG pathway mtm00511
Class: Metabolism > Glycan biosynthesis and metabolism
